Tetrahydrofolate interconversion in Erythrobacter neustonensis

Class: One-carbon metabolism. Proteins placed by automatic annotation (unreviewed entries).

Member: glycine hydroxymethyltransferase (EC 2.1.2.1); D-alanine 2-hydroxymethyltransferase (EC 2.1.2.7). Genes: glyA (A9D12_11795, A0A192D4T4)
  (6R)-5,10-methylene-5,6,7,8-tetrahydrofolate + glycine + H2O = (6S)-5,6,7,8-tetrahydrofolate + L-serine [RHEA:15481]
  (6R)-5,10-methylene-5,6,7,8-tetrahydrofolate + D-alanine + H2O = 2-methylserine + (6S)-5,6,7,8-tetrahydrofolate [RHEA:10064]
Member: methylenetetrahydrofolate reductase (NADH) (EC 1.5.1.54); methylenetetrahydrofolate reductase [NAD(P)H] (EC 1.5.1.20). Genes: A9D12_07295 (A0A192D4G2)
  (6S)-5-methyl-5,6,7,8-tetrahydrofolate + NAD(+) = (6R)-5,10-methylene-5,6,7,8-tetrahydrofolate + NADH + H(+) [RHEA:19821]
Member: methenyltetrahydrofolate cyclohydrolase (EC 3.5.4.9); methylenetetrahydrofolate dehydrogenase (NADP(+)) (EC 1.5.1.5). Genes: folD (A9D12_05855, A0A192D3R1)
  (6R)-5,10-methenyltetrahydrofolate + H2O = (6R)-10-formyltetrahydrofolate + H(+) [RHEA:23700]
  (6R)-5,10-methylene-5,6,7,8-tetrahydrofolate + NADP(+) = (6R)-5,10-methenyltetrahydrofolate + NADPH [RHEA:22812]
